# Protein modification > phosphorylation > protein tyrosine phosphatase (PTP) superfamily > PTP phosphatase (SSU72)

Organism: Solanum lycopersicum
Source: MapMan bin assignment (PLAZA 5.0)

Genes assigned to this bin (1):
- LOC101248465 (uncharacterized LOC101248465)

Identifier: 18.4.24.3
Parent bin: Protein modification > phosphorylation > protein tyrosine phosphatase (PTP) superfamily
